Pathway: Peroxisome - Corynebacterium matruchotii
KEGG pathway cmat04146
Organism: Corynebacterium matruchotii (Prokaryotes > Bacteria > Actinomycetota > Corynebacterium)
Derived from the reference map by orthology, which does not show that the pathway is active here.
Only part of this genome's gene assignments is listed here.
Class: Cellular Processes > Transport and catabolism

Peroxisomes are essential organelles that play a key role in redox signalling and lipid homeostasis. They contribute to many crucial metabolic processes such as fatty acid oxidation, biosynthesis of ether lipids and free radical detoxification. The biogenesis of peroxisomes starts with the early peroxins PEX3, PEX16 and PEX19 and proceeds via several steps. The import of membrane proteins into peroxisomes needs PEX19 for recognition, targeting and insertion via docking at PEX3. Matrix proteins in the cytosol are recognized by peroxisomal targeting signals (PTS) and transported to the docking complex at the peroxisomal membrane. Peroxisomes' deficiencies lead to severe and often fatal inherited peroxisomal disorders (PD). PDs are usually classified in two groups. The first group is disorders of peroxisome biogenesis which include Zellweger syndrome, and the second group is single peroxisomal enzyme deficiencies.

Genes
HBA49_09670: NADP-dependent isocitrate dehydrogenase [K00031; EC 1.1.1.42]
HBA49_03045: long-chain fatty acid--CoA ligase [K01897; EC 6.2.1.3]
HBA49_08290: long-chain fatty acid--CoA ligase [K01897; EC 6.2.1.3]
HBA49_10200: NUDIX domain-containing protein [K03426; EC 3.6.1.22]
HBA49_08065: catalase [K03781; EC 1.11.1.6]
HBA49_06475: superoxide dismutase [K04564; EC 1.15.1.1]
